Cellular respiration > oxidative phosphorylation > cytochrome c > CCM cytochrome c maturation system (system I) > apocytochrome-heme assembly complex
Trifolium pratense, MapMan bin assignment (PLAZA 5.0)

Identifier: 2.4.4.2.3
Parent bin: Cellular respiration > oxidative phosphorylation > cytochrome c > CCM cytochrome c maturation system (system I)
Child terms with annotated genes: Cellular respiration > oxidative phosphorylation > cytochrome c > CCM cytochrome c maturation system (system I) > apocytochrome-heme assembly complex > component CcmFc (1); Cellular respiration > oxidative phosphorylation > cytochrome c > CCM cytochrome c maturation system (system I) > apocytochrome-heme assembly complex > component CcmFn (3); Cellular respiration > oxidative phosphorylation > cytochrome c > CCM cytochrome c maturation system (system I) > apocytochrome-heme assembly complex > component CcmH (1)

Cellular respiration > oxidative phosphorylation > cytochrome c > CCM cytochrome c maturation system (system I) > apocytochrome-heme assembly complex > component CcmFc (1):
TPR.G13784

Cellular respiration > oxidative phosphorylation > cytochrome c > CCM cytochrome c maturation system (system I) > apocytochrome-heme assembly complex > component CcmFn (3):
- TPR.G13188
- TPR.G22134
- TPR.G885

Cellular respiration > oxidative phosphorylation > cytochrome c > CCM cytochrome c maturation system (system I) > apocytochrome-heme assembly complex > component CcmH (1):
TPR.G19588
